Prostaglandin biosynthesis in Rhabdornis inornatus

Class: Lipid metabolism. Proteins placed by automatic annotation (unreviewed entries).

Member: prostaglandin-E synthase (EC 5.3.99.3). Genes: Ptges2 (RHAINO_R15137, A0A7K9LJM5)
  prostaglandin H2 = prostaglandin E2 [RHEA:12893]
  prostaglandin H2 = (12S)-hydroxy-(5Z,8E,10E)-heptadecatrienoate + malonaldehyde [RHEA:48644]
Member. Genes: Ptgs2 (RHAINO_R04352, A0A7K9KMP7)
  (9Z,12Z)-octadecadienoate + AH2 + O2 = (13S)-hydroxy-(9Z,11E)-octadecadienoate + A + H2O [RHEA:75451]
  (9Z,12Z)-octadecadienoate + AH2 + O2 = (13R)-hydroxy-(9Z,11E)-octadecadienoate + A + H2O [RHEA:75455]
  (9Z,12Z)-octadecadienoate + AH2 + O2 = (9S)-hydroxy-(10E,12Z)-octadecadienoate + A + H2O [RHEA:75459]
  (9Z,12Z)-octadecadienoate + AH2 + O2 = (9R)-hydroxy-(10E,12Z)-octadecadienoate + A + H2O [RHEA:75447]
Member. Genes: Ptgs1 (RHAINO_R03053, A0A7K9LF65)
  (9Z,12Z)-octadecadienoate + AH2 + O2 = (9S)-hydroxy-(10E,12Z)-octadecadienoate + A + H2O [RHEA:75459]
  (9Z,12Z)-octadecadienoate + AH2 + O2 = (9R)-hydroxy-(10E,12Z)-octadecadienoate + A + H2O [RHEA:75447]
  (9Z,12Z)-octadecadienoate + AH2 + O2 = (13S)-hydroxy-(9Z,11E)-octadecadienoate + A + H2O [RHEA:75451]
  (9Z,12Z)-octadecadienoate + AH2 + O2 = (13R)-hydroxy-(9Z,11E)-octadecadienoate + A + H2O [RHEA:75455]
